# Glycosphingolipid biosynthesis - globo and isoglobo series - Nannospalax galili (Upper Galilee mountains blind mole rat)
KEGG pathway ngi00603
Organism: Nannospalax galili (Upper Galilee mountains blind mole rat) (Eukaryotes > Animals > Mammals > Rodents)
Derived from the reference map by orthology, which does not show that the pathway is active here.
Class: Metabolism > Glycan biosynthesis and metabolism

## Glycosphingolipid biosynthesis, globo-series, LacCer => Gb4Cer (module M00068, complete in this genome)
1. Lactosylceramide => Globotriaosylceramide. UDP-D-galactose + Lactosylceramide <=> UDP + Globotriaosylceramide (R05960, EC 2.4.1.228). Catalysed by lactosylceramide 4-alpha-galactosyltransferase: A4galt (103743444).
2. Globotriaosylceramide => Globoside. UDP-N-acetyl-D-galactosamine + Globotriaosylceramide <=> UDP + Globoside (R05962, EC 2.4.1.79). Catalysed by galactosylgalactosylglucosylceramide beta-D-acetylgalactosaminyltransferase: B3galnt1 (103738016).

## Further reactions
- Lactosylceramide => iGb3-Cer. UDP-D-galactose + Lactosylceramide <=> UDP + iGb3-Cer (R11320, EC 2.4.1.87). Catalysed by alpha-1,3-galactosyltransferase 2: A3galt2 (103730905).
- iGb3-Cer => iGb4-Cer. UDP-N-acetyl-D-galactosamine + iGb3-Cer <=> UDP + iGb4-Cer (R11321, EC 2.4.1.79). Catalysed by galactosylgalactosylglucosylceramide beta-D-acetylgalactosaminyltransferase: B3galnt1.
- Globotriaosylceramide => Lactosylceramide. H2O + Globotriaosylceramide <=> D-Galactose + Lactosylceramide (R05961, EC 3.2.1.22). Catalysed by alpha-galactosidase: Gla (103746196).
- Globoside => Globotriaosylceramide. H2O + Globoside <=> N-Acetyl-D-galactosamine + Globotriaosylceramide (R05963, EC 3.2.1.52). Catalysed by hexosaminidase: Hexb (103731349), Hexa (103736847).
- (Gal)4 (GalNAc)1 (Glc)1 (GlcNAc)1 (Cer)1 => (Gal)4 (GalNAc)1 (Glc)1 (GlcNAc)1 (LFuc)1 (Cer)1. GDP-L-fucose + G00103 <=> GDP + G00104 (R05904, EC 2.4.1.152). Catalysed by 4-galactosyl-N-acetylglucosaminide 3-alpha-L-fucosyltransferase: Fut9 (103739272).
- Galactosylgloboside => Monosialylgalactosylgloboside. CMP-N-acetylneuraminate + Galactosylgloboside <=> CMP + Monosialylgalactosylgloboside (R05967, EC 2.4.3.2). Catalysed by beta-galactoside alpha-2,3-sialyltransferase (sialyltransferase 4A): St3gal1 (103728440); beta-galactoside alpha-2,3-sialyltransferase (sialyltransferase 4B): St3gal2 (103725685).
- Monosialylgalactosylgloboside => V3(NeuAc)2-Gb5Cer. Monosialylgalactosylgloboside + CMP-N-acetylneuraminate <=> V3(NeuAc)2-Gb5Cer + CMP (R13175, EC 2.4.3.8). Catalysed by alpha-N-acetylneuraminate alpha-2,8-sialyltransferase (sialyltransferase 8A): St8sia1 (103736726).
- Galactosylgloboside => Globo-H. GDP-L-fucose + Galactosylgloboside <=> GDP + Globo-H (R05968, EC 2.4.1.69). Catalysed by galactoside 2-L-fucosyltransferase 1/2: 103743624, 103743625, Fut1 (103743628).
- Globo-H => Globo-A. Globo-H + UDP-N-acetyl-D-galactosamine <=> Globo-A + UDP (R13171, EC 2.4.1.40). Catalysed by histo-blood group ABO system transferase: Abo (103740691).
- Globo-H => Globo-B. Globo-H + UDP-D-galactose <=> Globo-B + UDP (R13172, EC 2.4.1.37). Catalysed by histo-blood group ABO system transferase: Abo.
- Forssman antigen => Globoside. H2O + Forssman antigen <=> N-Acetyl-D-galactosamine + Globoside (R05966, EC 3.2.1.49). Catalysed by alpha-N-acetylgalactosaminidase: Naga (103743459).
- Globoside => IV4-alpha-Gal-Gb4Cer. UDP-D-galactose + Globoside <=> UDP + IV4-alpha-Gal-Gb4Cer (R11376, EC 2.4.1.228). Catalysed by lactosylceramide 4-alpha-galactosyltransferase: A4galt.
- IV4-alpha-Gal-Gb4Cer => NORint. UDP-N-acetyl-D-galactosamine + IV4-alpha-Gal-Gb4Cer <=> UDP + NORint (R11379, EC 2.4.1.79). Catalysed by galactosylgalactosylglucosylceramide beta-D-acetylgalactosaminyltransferase: B3galnt1.
- NORint => NOR2 antigen. UDP-D-galactose + NORint <=> UDP + NOR2 antigen (R11377, EC 2.4.1.228). Catalysed by lactosylceramide 4-alpha-galactosyltransferase: A4galt.

## Modules complete in this genome
- Glycosphingolipid biosynthesis, globo-series, LacCer => Gb4Cer (M00068)
